Fatty acid biosynthesis in Streptomyces colonosanans

Class: Lipid metabolism. Proteins placed by automatic annotation (unreviewed entries).

Member: beta-ketoacyl-[acyl-carrier-protein] synthase III (EC 2.3.1.180). Genes: fabH (BIV24_22475, A0A1S2P5V6), fabH (BIV24_17605, A0A1S2PBK5)
  malonyl-[ACP] + acetyl-CoA + H(+) = 3-oxobutanoyl-[ACP] + CO2 + CoA [RHEA:12080]
Member: 3-hydroxyacyl-[acyl-carrier-protein] dehydratase (EC 4.2.1.59). Genes: BIV24_26740 (A0A1S2NZE2)
  a (3R)-hydroxyacyl-[ACP] = a (2E)-enoyl-[ACP] + H2O [RHEA:13097]
Member: 3-oxoacyl-[acyl-carrier-protein] reductase (EC 1.1.1.100). Genes: BIV24_11950 (A0A1S2PHY0)
  a (3R)-hydroxyacyl-[ACP] + NADP(+) = a 3-oxoacyl-[ACP] + NADPH + H(+) [RHEA:17397]
Member: beta-ketoacyl-[acyl-carrier-protein] synthase I (EC 2.3.1.41); beta-ketoacyl-[acyl-carrier-protein] synthase II (EC 2.3.1.179). Genes: BIV24_17595 (A0A1S2PDH1)
  a fatty acyl-[ACP] + malonyl-[ACP] + H(+) = a 3-oxoacyl-[ACP] + holo-[ACP] + CO2 [RHEA:22836]
  (9Z)-hexadecenoyl-[ACP] + malonyl-[ACP] + H(+) = 3-oxo-(11Z)-octadecenoyl-[ACP] + holo-[ACP] + CO2 [RHEA:55040]
Other members. Genes: acpP (BIV24_17600, A0A1S2PC16)
